Organism: Metacrangonyx longipes. Proteins placed by automatic annotation (unreviewed entries).

Member: cytochrome-c oxidase (EC 7.1.1.9). Genes: cox1 (C6SNN2), COI (K7ZT90)
  4 Fe(II)-[cytochrome c] + O2 + 8 H(+)(in) = 4 Fe(III)-[cytochrome c] + 2 H2O + 4 H(+)(out) [RHEA:11436]

Pathway: oxidative phosphorylation (energy metabolism) in Metacrangonyx longipes.
